Organism: Aaosphaeria arxii CBS 175.79. Proteins placed by automatic annotation (unreviewed entries).

Member: purine-nucleoside phosphorylase (EC 2.4.2.1). Genes: BU24DRAFT_425180 (A0A6A5XH62)
  a purine D-ribonucleoside + phosphate = a purine nucleobase + alpha-D-ribose 1-phosphate [RHEA:19805]

Pathway: purine nucleoside salvage (purine metabolism) in Aaosphaeria arxii CBS 175.79.
